Organism: Lonicera japonica
Source: MapMan bin assignment (PLAZA 5.0)

Genes assigned to this bin (1):
- Lj2A517T45

MapMan bin: Cellular respiration > oxidative phosphorylation > NADH dehydrogenase complex > module N (electron input) > component NQO3
Identifier: 2.4.1.1.3
Parent bin: Cellular respiration > oxidative phosphorylation > NADH dehydrogenase complex > module N (electron input)
